Organism: Calamus simplicifolius
Source: MapMan bin assignment (PLAZA 5.0)

Genes assigned to this bin (1):
- CALSI_Maker00033013

MapMan bin: External stimuli response > symbiont > symbiosis signalling pathway > CCaMK-IPD3 kinase complex > component IPD3/CYCLOPS
Identifier: 26.10.1.5.2
Parent bin: External stimuli response > symbiont > symbiosis signalling pathway > CCaMK-IPD3 kinase complex
